# ZNF681
Organism: Homo sapiens
Evidence: text mining, prediction, high-throughput screens or automatic expansion of pathway diagrams; not curated as such by hand
Identifier: Q96N22
Protein name: Zinc finger protein 681

Text-mined or predicted regulation:
1. Transcription factors without a cited paper, each regulates transcription of ZNF681: E2F4, FOS, TFAP2C [PAZAR, DoRothEA confidence D]

Intercellular roles and location: intracellular